Peptidoglycan recycling in Sphingobacterium corticibacterium

Class: Cell wall biogenesis. Proteins placed by automatic annotation (unreviewed entries).

Member: anhydro-N-acetylmuramic acid kinase (EC 2.7.1.170). Genes: anmK (EWE74_14615, A0A4Q6XLH9)
  1,6-anhydro-N-acetyl-beta-muramate + ATP + H2O = N-acetyl-D-muramate 6-phosphate + ADP + H(+) [RHEA:24952]
